Phosphate bond hydrolysis by NUDT proteins

Organism: Canis familiaris
Source: Reactome R-CFA-2393930; GO: nucleobase-containing small molecule metabolic process (GO:0055086)

Inferred computationally, by protein orthology, from the curated human pathway; names of forms and residue numbers follow that pathway's proteins.

Parent pathway: Purine catabolism

Evidence (PubMed): 15581572, 16378245, 12427752, 22556419, 20385596, 12948489

Steps (the source gives no order):

Step 1: ADPRM hydrolyses ADP-ribose to R5P and AMP
Equation: H2O + ADP-D-ribose => 2 H+ + R5P + AMP
Location: cytosol
Catalysed by: ADPRM:Mn2+, ADP-ribose diphosphatase activity (EC 3.6.1.13)
Where:
  R5P = D-ribofuranose 5-phosphate(2-)
  ADPRM:Mn2+ = complex of Mn2+, ADPRM
Evidence (PubMed): 25692488

Step 2: NUDT18 hydrolyses 8-oxo-dGDP to 8-oxo-dGMP
Equation: 8-oxo-dGDP(3-) + H2O => 8-oxo-dGMP(2-) + H+ + Pi
Location: cytosol
Catalysed by: NUDT18-1, 8-oxo-dGDP phosphatase activity (EC 3.6.1.58)
Evidence (PubMed): 22556419

Step 3: NUDT16 hydrolyses dIDP to dIMP
Equation: H2O + dIDP => Pi + H+ + dIMP
Location: nucleoplasm
Catalysed by: NUDT16 dimer, dIDP phosphatase activity
Positive regulators: Mg2+
Where:
  dIDP = 2'-deoxyinosine 5'-diphosphate(3-)
  dIMP = 2'-deoxyinosine 5'-phosphate(2-)
  NUDT16 dimer = complex of 2 NUDT16
Evidence (PubMed): 20385596, 17567574

Step 4: NUDT1 hydrolyses 2-oxo-dATP to 2-oxo-dAMP
Equation: H2O + 2-oxo-dATP(4-) => 2-oxo-dAMP(2-) + PPi + H+
Location: cytosol
Catalysed by: NUDT1, 2-hydroxy-dATP hydrolase activity
Where:
  2-oxo-dATP(4-) = 2-hydroxy-dATP(4-)
  2-oxo-dAMP(2-) = 2-hydroxy-dAMP(2-)
  NUDT1 = any of NUDT1p18:Mg2+, NUDT1p21:Mg2+, NUDT1p22:Mg2+, NUDT1p26:Mg2+
  NUDT1p18:Mg2+ = complex of NUDT1-4, Mg2+
  NUDT1p21:Mg2+ = complex of NUDT1 p21, Mg2+
  NUDT1p22:Mg2+ = complex of NUDT1-2, Mg2+
  NUDT1p26:Mg2+ = complex of NUDT1 p26, Mg2+
Evidence (PubMed): 12857738, 7782328, 10536140, 11756418, 15133035, 10373420
Leads on, in another pathway, to: PPA1 hydrolyzes pyrophosphate to orthophosphate (in Cytosolic tRNA aminoacylation)

Step 5: NUDT1 hydrolyzes O6-methyl-dGTP to O6-methyl-dGMP
Equation: H2O + O(6)-methyl-dGTP(4-) => O(6)-methyl-dGMP(2-) + PPi + H+
Location: cytosol
Catalysed by: NUDT1, hydrolase activity, acting on acid anhydrides, in phosphorus-containing anhydrides (EC 3.6.1)
Evidence (PubMed): 7782328, 10536140, 22556419, 30304478, 15133035, 8226881
Leads on, in another pathway, to: PPA1 hydrolyzes pyrophosphate to orthophosphate (in Cytosolic tRNA aminoacylation)

Step 6: Cytosolic NUDT5 hydrolyses ADP-ribose to R5P and AMP
Equation: H2O + ADP-D-ribose => 2 H+ + R5P + AMP
Location: cytosol
Catalysed by: NUDT5 dimer, ADP-ribose diphosphatase activity (active unit: NUDT5) (EC 3.6.1.13)
Where:
  NUDT5 dimer = complex of 2 NUDT5, 6 Mg2+
Evidence (PubMed): 18462755, 17052728, 21389046

Step 7: Mitochondrial NUDT9 hydrolyses ADP-ribose to R5P and AMP
Equation: ADP-Rib + H2O => 2 H+ + AMP + R5P
Location: mitochondrial matrix
Catalysed by: NUDT9, ADP-ribose diphosphatase activity (active unit: NUDT9-1) (EC 3.6.1.13)
Where:
  ADP-Rib = ADP-D-ribose(2-)
  NUDT9 = complex of NUDT9-1, 2 Mg2+
Evidence (PubMed): 12427752, 12948489

Step 8: NUDT1 hydrolyses 8-oxo-dGTP to 8-oxo-dGMP
Equation: 8-oxo-dGTP(4-) + H2O => PPi + 8-oxo-dGMP(2-) + H+
Location: cytosol
Catalysed by: NUDT1, 8-oxo-7,8-dihydrodeoxyguanosine triphosphate pyrophosphatase activity (EC 3.6.1.55)
Evidence (PubMed): 12857738, 7782328, 10536140, 22556419, 15133035, 8226881

Step 9: NUDT1 hydrolyses 2-oxo-ATP to 2-oxo-AMP
Equation: 2-oxo-ATP(4-) + H2O => PPi + H+ + 2-oxo-AMP(2-)
Location: cytosol
Catalysed by: NUDT1, 2-hydroxy-ATP hydrolase activity
Evidence (PubMed): 7782328, 15133035, 11139615
Leads on, in another pathway, to: PPA1 hydrolyzes pyrophosphate to orthophosphate (in Cytosolic tRNA aminoacylation)

Step 10: NUDT18 hydrolyses 8-oxo-GDP to 8-oxo-GMP
Equation: 8-oxo-GDP(3-) + H2O => H+ + Pi + 8-oxo-GMP(2-)
Location: cytosol
Catalysed by: NUDT18-1, 8-oxo-GDP phosphatase activity (EC 3.6.1.58)
Evidence (PubMed): 22556419

Step 11: NUDT18 hydrolyses 8-oxo-dADP to 8-oxo-dAMP
Equation: 8-oxo-dADP(3-) + H2O => 8-oxo-dAMP(2-) + H+ + Pi
Location: cytosol
Catalysed by: NUDT18-1, 8-hydroxy-dADP phosphatase activity
Evidence (PubMed): 22556419

Step 12: NUDT1 hydrolyzes N6-methyl-dATP to N6-methyl-dAMP
Equation: H2O + N(6)-methyl-dATP(4-) => PPi + H+ + N(6)-methyl-dAMP(2-)
Location: cytosol
Catalysed by: NUDT1, hydrolase activity, acting on acid anhydrides, in phosphorus-containing anhydrides (EC 3.6.1)
Evidence (PubMed): 7782328, 10536140, 22556419, 32144205, 15133035, 8226881
Leads on, in another pathway, to: PPA1 hydrolyzes pyrophosphate to orthophosphate (in Cytosolic tRNA aminoacylation); MAPDA hydrolyzes N6-methyl-dAMP to dIMP and methylamine (in Purine salvage)

Step 13: NUDT16 hydrolyses IDP to IMP
Equation: H2O + IDP => Pi + H+ + IMP
Location: nucleoplasm
Catalysed by: NUDT16 dimer, IDP phosphatase activity (EC 3.6.1.64)
Positive regulators: Mg2+
Evidence (PubMed): 20385596, 17567574

Step 14: NUDT15 hydrolyses 8-oxo-dGTP to 8-oxo-dGMP
Equation: 8-oxo-dGTP(4-) + H2O => PPi + 8-oxo-dGMP(2-) + H+
Location: cytosol
Catalysed by: NUDT15, 8-oxo-7,8-dihydrodeoxyguanosine triphosphate pyrophosphatase activity (EC 3.6.1.55)
Evidence (PubMed): 22556419, 12767940

Step 15: NUDT1 hydrolyses 8-oxo-dATP to 8-oxo-dAMP
Equation: 8-oxo-dATP(4-) + H2O => 8-oxo-dAMP(2-) + PPi + H+
Location: cytosol
Catalysed by: NUDT1, 8-oxo-(d)RTP hydrolase activity (EC 3.6.1.9)
Evidence (PubMed): 12857738, 7782328, 10536140, 15133035, 10373420
Leads on, in another pathway, to: PPA1 hydrolyzes pyrophosphate to orthophosphate (in Cytosolic tRNA aminoacylation)

Step 16: NUDT15 hydrolyses 8-oxo-dGDP to 8-oxo-dGMP
Equation: 8-oxo-dGDP(3-) + H2O => 8-oxo-dGMP(2-) + H+ + Pi
Location: cytosol
Catalysed by: NUDT15, 8-oxo-dGDP phosphatase activity (EC 3.6.1.58)
Evidence (PubMed): 22556419

Step 17: NUDT1 hydrolyzes N6-methyl-ATP to N6-methyl-AMP
Equation: H2O + N(6)-methyl-ATP(4-) => PPi + H+ + N(6)-methyl-AMP(2-)
Location: cytosol
Catalysed by: NUDT1, hydrolase activity, acting on acid anhydrides, in phosphorus-containing anhydrides (EC 3.6.1)
Evidence (PubMed): 7782328, 10536140, 22556419, 32144205, 15133035, 8226881
Leads on, in another pathway, to: PPA1 hydrolyzes pyrophosphate to orthophosphate (in Cytosolic tRNA aminoacylation); Deamination of N6-methyl-AMP to form IMP (in Purine salvage)

Members (7): ADPRM, NUDT1, NUDT15, NUDT16, NUDT18, NUDT5, NUDT9